AGORA2 Salmonella bongori serovar 44 z39 : Inositol phosphate metabolism
Organism: Salmonella bongori serovar 44 z39 
3 reactions and 1 gene.

1. Myo-Inositol 1-Phosphatase (MI1PP), EC 3.1.3.25
   H2O + 1D-myo-inositol 1-phosphate(2-) → myo-inositol + phosphate  (cytosol)
   Genes: Z005_RS12340

2. Myo-Inositol 3-Phosphatase (MI3PP), EC 3.1.3.25
   H2O + 1D-myo-inositol 3-phosphate(2-) → myo-inositol + phosphate  (cytosol)
   Genes: Z005_RS12340

3. Myo-Inositol 4-Phosphatase (MI4PP), EC 3.1.3.25
   H2O + 1D-myo-inositol 4-phosphate(2-) → myo-inositol + phosphate  (cytosol)
   Genes: Z005_RS12340